# Lipid metabolism > lipid degradation > fatty acid degradation > glyoxylate cycle > acetate-malate shunt > peroxisomal acetyl-CoA synthetase (ACN/BZU)

Organism: Avicennia marina
Source: MapMan bin assignment (PLAZA 5.0)

Genes assigned to this bin (2):
- MSTRG.3866
- MSTRG.10138

Identifier: 5.7.3.6.6.1
Parent bin: Lipid metabolism > lipid degradation > fatty acid degradation > glyoxylate cycle > acetate-malate shunt
